A KEGG organism pathway
Organism: Streptomyces olivoreticuli (Prokaryotes > Bacteria > Actinomycetota > Streptomyces)
Derived from the reference map by orthology, which does not show that the pathway is active here.

Reactions:
* Chloroacetaldehyde => Chloroacetic acid. Chloroacetaldehyde + NAD+ + H2O <=> Chloroacetic acid + NADH + H+ (R05286, EC 1.2.1.3). Catalysed by aldehyde dehydrogenase (NAD+): QZH56_03015, QZH56_09130, QZH56_11980, QZH56_14950, QZH56_25790, QZH56_28745.
* trans-3-Chloro-2-propene-1-ol => trans-3-Chloroallyl aldehyde. trans-3-Chloro-2-propene-1-ol + NAD+ <=> trans-3-Chloroallyl aldehyde + NADH + H+ (R05233, EC 1.1.1.1). Catalysed by S-(hydroxymethyl)glutathione dehydrogenase / alcohol dehydrogenase: QZH56_25925, QZH56_28740.
* trans-3-Chloroallyl aldehyde => trans-3-Chloroacrylic acid. trans-3-Chloroallyl aldehyde + H2O <=> trans-3-Chloroacrylic acid + 2 H+ (R05237, EC 1.2.1.3). Catalysed by aldehyde dehydrogenase (NAD+): QZH56_03015, QZH56_09130, QZH56_11980, QZH56_14950, QZH56_25790, QZH56_28745.
* cis-3-Chloro-2-propene-1-ol => cis-3-Chloroallyl aldehyde. cis-3-Chloro-2-propene-1-ol + NAD+ <=> cis-3-Chloroallyl aldehyde + NADH + H+ (R05234, EC 1.1.1.1). Catalysed by S-(hydroxymethyl)glutathione dehydrogenase / alcohol dehydrogenase: QZH56_25925, QZH56_28740.
* cis-3-Chloroallyl aldehyde => cis-3-Chloroacrylic acid. cis-3-Chloroallyl aldehyde + H2O <=> cis-3-Chloroacrylic acid + 2 H+ (R05238, EC 1.2.1.3). Catalysed by aldehyde dehydrogenase (NAD+): QZH56_03015, QZH56_09130, QZH56_11980, QZH56_14950, QZH56_25790, QZH56_28745.

Name of this pathway: Chloroalkane and chloroalkene degradation - Streptomyces olivoreticuli
KEGG pathway sov00625
Class: Metabolism > Xenobiotics biodegradation and metabolism
